si:ch73-256j6.4
Organism: Danio rerio

Ligands in cell-cell communication lists:
si:ch73-256j6.4: listed by ConnectomeDB2025; inferred from the human pair; PMID 11564780